Organism: Lobosporangium transversale. Proteins placed by automatic annotation (unreviewed entries).

Sub-pathway: 5-amino-1-(5-phospho-D-ribosyl)imidazole from N(2)-formyl-N(1)-(5-phospho-D-ribosyl)glycinamide
Step 1 of 2: phosphoribosylformylglycinamidine synthase (EC 6.3.5.3). Genes: BCR41DRAFT_418751 (A0A1Y2H169)
  N(2)-formyl-N(1)-(5-phospho-beta-D-ribosyl)glycinamide + L-glutamine + ATP + H2O = 2-formamido-N(1)-(5-O-phospho-beta-D-ribosyl)acetamidine + L-glutamate + ADP + phosphate + H(+) [RHEA:17129]
Step 2 of 2: phosphoribosylformylglycinamidine cyclo-ligase (EC 6.3.3.1); phosphoribosylamine--glycine ligase (EC 6.3.4.13). Genes: BCR41DRAFT_360517 (A0A1Y2GCK8)
  2-formamido-N(1)-(5-O-phospho-beta-D-ribosyl)acetamidine + ATP = 5-amino-1-(5-phospho-beta-D-ribosyl)imidazole + ADP + phosphate + H(+) [RHEA:23032]
  5-phospho-beta-D-ribosylamine + glycine + ATP = N(1)-(5-phospho-beta-D-ribosyl)glycinamide + ADP + phosphate + H(+) [RHEA:17453]

Sub-pathway: 5-amino-1-(5-phospho-D-ribosyl)imidazole-4-carboxylate from 5-amino-1-(5-phospho-D-ribosyl)imidazole (carboxylase route)
Step 1 of 1: phosphoribosylaminoimidazole carboxylase (EC 4.1.1.21). Genes: BCR41DRAFT_327905 (A0A1Y2GDT4)
  5-amino-1-(5-phospho-D-ribosyl)imidazole-4-carboxylate + H(+) = 5-amino-1-(5-phospho-beta-D-ribosyl)imidazole + CO2 [RHEA:10792]

Sub-pathway: 5-amino-1-(5-phospho-D-ribosyl)imidazole-4-carboxamide from 5-amino-1-(5-phospho-D-ribosyl)imidazole-4-carboxylate
Step 2 of 2: adenylosuccinate lyase (EC 4.3.2.2). Genes: BCR41DRAFT_363838 (A0A1Y2G8K3)
  (2S)-2-[5-amino-1-(5-phospho-beta-D-ribosyl)imidazole-4-carboxamido]succinate = 5-amino-1-(5-phospho-beta-D-ribosyl)imidazole-4-carboxamide + fumarate [RHEA:23920]
  N(6)-(1,2-dicarboxyethyl)-AMP = fumarate + AMP [RHEA:16853]

Sub-pathway: IMP from 5-formamido-1-(5-phospho-D-ribosyl)imidazole-4-carboxamide
Step 1 of 1: IMP cyclohydrolase (EC 3.5.4.10); phosphoribosylaminoimidazolecarboxamide formyltransferase (EC 2.1.2.3). Genes: BCR41DRAFT_426454 (A0A1Y2G708)
  IMP + H2O = 5-formamido-1-(5-phospho-D-ribosyl)imidazole-4-carboxamide [RHEA:18445]
  (6R)-10-formyltetrahydrofolate + 5-amino-1-(5-phospho-beta-D-ribosyl)imidazole-4-carboxamide = 5-formamido-1-(5-phospho-D-ribosyl)imidazole-4-carboxamide + (6S)-5,6,7,8-tetrahydrofolate [RHEA:22192]

Sub-pathway: N(1)-(5-phospho-D-ribosyl)glycinamide from 5-phospho-alpha-D-ribose 1-diphosphate
Step 1 of 2: amidophosphoribosyltransferase (EC 2.4.2.14). Genes: BCR41DRAFT_379867 (A0A1Y2H073)
  5-phospho-beta-D-ribosylamine + L-glutamate + diphosphate = 5-phospho-alpha-D-ribose 1-diphosphate + L-glutamine + H2O [RHEA:14905]

Not placed at a step:
Other members. Genes: BCR41DRAFT_423232 (A0A1Y2GIN0)

Pathway: IMP biosynthesis via de novo pathway (purine metabolism) in Lobosporangium transversale.
